# DNA replication - Tichowtungia aerotolerans
KEGG pathway taer03030
Organism: Tichowtungia aerotolerans (Prokaryotes > Bacteria > Kiritimatiellota > Tichowtungia)
The steps and any description are KEGG's general ones. This genome's genes are matched to them by orthology.
Class: Genetic Information Processing > Replication and repair

[Genes]
- GT409_05725: 3'-5' exonuclease [K02342; EC 2.7.7.7]
- GT409_07010: DNA polymerase III subunit epsilon [K02342; EC 2.7.7.7]
- GT409_11330: hypothetical protein [K02342; EC 2.7.7.7]
- GT409_14980: hypothetical protein [K02342; EC 2.7.7.7]
- dnaE (GT409_08930): DNA polymerase III subunit alpha [K02337; EC 2.7.7.7]
- dnaX (GT409_12695): DNA polymerase III subunit gamma/tau [K02343; EC 2.7.7.7]
- GT409_00260: hypothetical protein [K02341; EC 2.7.7.7]
- holA (GT409_13465): DNA polymerase III subunit delta [K02340; EC 2.7.7.7]
- dnaN (GT409_05890): DNA polymerase III subunit beta [K02338; EC 2.7.7.7]
- dnaB (GT409_03250): replicative DNA helicase [K02314; EC 5.6.2.3]
- GT409_01660: DNA primase [K02316; EC 2.7.7.101]
- ssb (GT409_03265): single-stranded DNA-binding protein [K03111]
- GT409_15815: ribonuclease HII [K03470; EC 3.1.26.4]
- GT409_14490: ribonuclease HIII [K03471; EC 3.1.26.4]
- polA (GT409_08420): DNA polymerase I [K02335; EC 2.7.7.7]
- GT409_05750: hypothetical protein [K01972; EC 6.5.1.2]
- ligA (GT409_11055): NAD-dependent DNA ligase LigA [K01972; EC 6.5.1.2]
